EMBL GEMs Duganella zoogloeoides ATCC 25935: Other Amino Acid Metabolism
Organism: Duganella zoogloeoides ATCC 25935
3 reactions and 2 genes.
The model file names no subsystems; reactions are grouped by the subsystem or pathway that their identifiers have in BiGG, VMH, KEGG or MetaCyc, so a group may be only a fragment of its pathway.

- Choline + NAD+ -> Betaine aldehyde + H+ + NADH in the cytosol. Choline dehydrogenase (EC 1.1.1.1), encoded by F460_RS0122750 [WP_019924058_1].
- D-Alanine + H2O + O2 -> Hydrogen peroxide + Ammonium + Pyruvate in the cytosol. D amino acid oxidase (EC 1.4.3.3), encoded by F460_RS0125720 [WP_019924634_1].
- L-Alanine + Reduced glutathione -> Cys-Gly + 5 L Glutamyl L alanine in the cytosol. G glutamyltransferase (EC 2.3.2.2), no gene assigned.

Genes: F460_RS0122750, F460_RS0125720